# Arginine and proline metabolism - Legionella micdadei
KEGG pathway tmc00330
Organism: Legionella micdadei (Prokaryotes > Bacteria > other Gammaproteobacteria > Legionella)
The steps and any description are KEGG's general ones. This genome's genes are matched to them by orthology.
Class: Metabolism > Amino acid metabolism

Proline biosynthesis, glutamate => proline (module M00015, complete in this genome)
Step 1: L-Glutamate => L-Glutamyl 5-phosphate. ATP + L-Glutamate <=> ADP + L-Glutamyl 5-phosphate (R00239, EC 2.7.2.11). Catalysed by glutamate 5-kinase: proB (LMI_3095).
Step 2: L-Glutamyl 5-phosphate => L-Glutamate 5-semialdehyde. L-Glutamate 5-semialdehyde + Orthophosphate + NADP+ <=> L-Glutamyl 5-phosphate + NADPH + H+ (R03313, EC 1.2.1.41). Catalysed by glutamate-5-semialdehyde dehydrogenase: proA (LMI_3094).
Step 3: L-Glutamate 5-semialdehyde <=> (S)-1-Pyrroline-5-carboxylate. L-Glutamate 5-semialdehyde <=> (S)-1-Pyrroline-5-carboxylate + H2O (R03314). Non-enzymatic.
Step 4: (S)-1-Pyrroline-5-carboxylate <=> L-Proline. L-Proline + NADP+ <=> (S)-1-Pyrroline-5-carboxylate + NADPH + H+ (R01251, EC 1.5.1.2). Catalysed by pyrroline-5-carboxylate reductase: proC (LMI_2646).

Proline degradation, proline => glutamate (module M00970, complete in this genome)
Step 1: L-Proline => (S)-1-Pyrroline-5-carboxylate. L-Proline + Quinone <=> (S)-1-Pyrroline-5-carboxylate + Hydroquinone (R01253, EC 1.5.5.2). Catalysed by RHH-type transcriptional regulator, proline utilization regulon repressor / proline dehydrogenase / delta 1-pyrroline-5-carboxylate dehydrogenase: LMI_1881.
Step 2: (S)-1-Pyrroline-5-carboxylate <=> L-Glutamate 5-semialdehyde. L-Glutamate 5-semialdehyde <=> (S)-1-Pyrroline-5-carboxylate + H2O (R03314). Non-enzymatic.
Step 3: L-Glutamate 5-semialdehyde => L-Glutamate. L-Glutamate 5-semialdehyde + NADP+ + H2O <=> L-Glutamate + NADPH + H+ (R13148, EC 1.2.1.88). Catalysed by RHH-type transcriptional regulator, proline utilization regulon repressor / proline dehydrogenase / delta 1-pyrroline-5-carboxylate dehydrogenase: LMI_1881.

Arginine succinyltransferase pathway, arginine => glutamate (module M00879, partly present)
Step 1: L-Arginine => N2-Succinyl-L-arginine. Succinyl-CoA + L-Arginine <=> CoA + N2-Succinyl-L-arginine (R00832, EC 2.3.1.109). Catalysed by arginine N-succinyltransferase: astA (LMI_1888).
Step 2: N2-Succinyl-L-arginine => N2-Succinyl-L-ornithine. N2-Succinyl-L-arginine + 2 H2O <=> N2-Succinyl-L-ornithine + CO2 + 2 Ammonia (R04189, EC 3.5.3.23). Catalysed by succinylarginine dihydrolase: astB (LMI_1890).
Step 3: N2-Succinyl-L-ornithine => N-Succinyl-L-glutamate 5-semialdehyde. Reaction R04217. No gene is listed for this step.
Step 4: N-Succinyl-L-glutamate 5-semialdehyde => N-Succinyl-L-glutamate. N-Succinyl-L-glutamate 5-semialdehyde + NAD+ + H2O <=> N-Succinyl-L-glutamate + NADH + H+ (R05049, EC 1.2.1.71). Catalysed by succinylglutamic semialdehyde dehydrogenase: astD (LMI_1889).
Step 5: N-Succinyl-L-glutamate => L-Glutamate. Reaction R00411. No gene is listed for this step.

Polyamine biosynthesis, arginine => agmatine => putrescine => spermidine (module M00133, partly present)
Step 1: L-Arginine => Agmatine. L-Arginine <=> Agmatine + CO2 (R00566, EC 4.1.1.19). Catalysed by arginine decarboxylase: speA (LMI_0959).
Step 2: Agmatine => Putrescine. Reaction R01157. No gene is listed for this step.
Step 3: New starting compound: S-Adenosyl-L-methionine => S-Adenosylmethioninamine. Reaction R00178. No gene is listed for this step.
Step 4: S-Adenosylmethioninamine + Putrescine => Spermidine. S-Adenosylmethioninamine + Putrescine <=> 5'-Methylthioadenosine + Spermidine (R01920, EC 2.5.1.16). Catalysed by spermidine synthase: LMI_1891.

Further reactions
- (S)-1-Pyrroline-5-carboxylate <=> L-Proline. L-Proline + NAD+ <=> (S)-1-Pyrroline-5-carboxylate + NADH + H+ (R01248, EC 1.5.1.2). Catalysed by pyrroline-5-carboxylate reductase: proC.
- 4-Guanidinobutanamide => 4-Guanidinobutanoate. 4-Guanidinobutanamide + H2O <=> 4-Guanidinobutanoate + Ammonia (R03180, EC 3.5.1.4). Catalysed by amidase: LMI_0163.
- Agmatine => N-Carbamoylputrescine. Agmatine + H2O <=> N-Carbamoylputrescine + Ammonia (R01416, EC 3.5.3.12). Catalysed by agmatine deiminase: aguA (LMI_0958).
- N-Carbamoylputrescine => Putrescine. N-Carbamoylputrescine + H2O <=> Putrescine + CO2 + Ammonia (R01152, EC 3.5.1.53). Catalysed by N-carbamoylputrescine amidase: LMI_0960.
- Creatinine <=> Creatine. Creatinine + H2O <=> Creatine (R01884, EC 3.5.2.10). Catalysed by creatinine amidohydrolase: LMI_0093.
- L-Glutamate 5-semialdehyde => L-Glutamate. L-Glutamate 5-semialdehyde + NAD+ + H2O <=> L-Glutamate + NADH + H+ (R00245, EC 1.2.1.88). Catalysed by RHH-type transcriptional regulator, proline utilization regulon repressor / proline dehydrogenase / delta 1-pyrroline-5-carboxylate dehydrogenase: LMI_1881.
- (S)-1-Pyrroline-5-carboxylate => L-Glutamate. (S)-1-Pyrroline-5-carboxylate + NAD+ + 2 H2O <=> L-Glutamate + NADH + H+ (R00707, EC 1.2.1.88). Catalysed by RHH-type transcriptional regulator, proline utilization regulon repressor / proline dehydrogenase / delta 1-pyrroline-5-carboxylate dehydrogenase: LMI_1881.
- L-1-Pyrroline-3-hydroxy-5-carboxylate => Hydroxyproline. Hydroxyproline + NAD+ <=> L-1-Pyrroline-3-hydroxy-5-carboxylate + NADH + H+ (R03291, EC 1.5.1.2). Catalysed by pyrroline-5-carboxylate reductase: proC.
- L-1-Pyrroline-3-hydroxy-5-carboxylate => Hydroxyproline. Hydroxyproline + NADP+ <=> L-1-Pyrroline-3-hydroxy-5-carboxylate + NADPH + H+ (R03293, EC 1.5.1.2). Catalysed by pyrroline-5-carboxylate reductase: proC.
- L-4-Hydroxyglutamate semialdehyde => L-erythro-4-Hydroxyglutamate. L-erythro-4-Hydroxyglutamate + NADH + H+ <=> L-4-Hydroxyglutamate semialdehyde + NAD+ + H2O (R05051, EC 1.2.1.88). Catalysed by RHH-type transcriptional regulator, proline utilization regulon repressor / proline dehydrogenase / delta 1-pyrroline-5-carboxylate dehydrogenase: LMI_1881.
- L-erythro-4-Hydroxyglutamate => (4R)-4-Hydroxy-2-oxoglutarate. L-erythro-4-Hydroxyglutamate + 2-Oxoglutarate <=> (4R)-4-Hydroxy-2-oxoglutarate + L-Glutamate (R05052, EC 2.6.1.1). Catalysed by aspartate aminotransferase: aatA (LMI_0039).
- L-erythro-4-Hydroxyglutamate => (4R)-4-Hydroxy-2-oxoglutarate. D-Aspartate + (4R)-4-Hydroxy-2-oxoglutarate <=> Oxaloacetate + L-erythro-4-Hydroxyglutamate (R05053, EC 2.6.1.21). Catalysed by D-alanine transaminase: ala (LMI_1530).
- L-1-Pyrroline-3-hydroxy-5-carboxylate => L-erythro-4-Hydroxyglutamate. L-1-Pyrroline-3-hydroxy-5-carboxylate + NAD+ + 2 H2O <=> L-erythro-4-Hydroxyglutamate + NADH + H+ (R04444, EC 1.2.1.88). Catalysed by RHH-type transcriptional regulator, proline utilization regulon repressor / proline dehydrogenase / delta 1-pyrroline-5-carboxylate dehydrogenase: LMI_1881.
- L-1-Pyrroline-3-hydroxy-5-carboxylate => L-erythro-4-Hydroxyglutamate. L-1-Pyrroline-3-hydroxy-5-carboxylate + NADP+ + 2 H2O <=> L-erythro-4-Hydroxyglutamate + NADPH + H+ (R04445, EC 1.2.1.88). Catalysed by RHH-type transcriptional regulator, proline utilization regulon repressor / proline dehydrogenase / delta 1-pyrroline-5-carboxylate dehydrogenase: LMI_1881.
- Peptide => L-Proline. Peptide + H2O <=> L-Proline + Peptide (R00135, EC 3.4.11.5). Catalysed by proline iminopeptidase: pip (LMI_2560).

Modules complete in this genome
- Proline biosynthesis, glutamate => proline (M00015)
- Proline degradation, proline => glutamate (M00970)
